(R)-pantothenate biosynthesis in Acinetobacter pragensis

Class: Cofactor biosynthesis. Proteins placed by automatic annotation (unreviewed entries).

Sub-pathway: (R)-pantoate from 3-methyl-2-oxobutanoate
Step 1 of 2: 3-methyl-2-oxobutanoate hydroxymethyltransferase (EC 2.1.2.11). Genes: panB (AZH43_06710, A0A151Y4Z4)
  (6R)-5,10-methylene-5,6,7,8-tetrahydrofolate + 3-methyl-2-oxobutanoate + H2O = 2-dehydropantoate + (6S)-5,6,7,8-tetrahydrofolate [RHEA:11824]
Step 2 of 2: 2-dehydropantoate 2-reductase (EC 1.1.1.169). Genes: AZH43_06190 (A0A151Y5S9)
  (R)-pantoate + NADP(+) = 2-dehydropantoate + NADPH + H(+) [RHEA:16233]

Sub-pathway: beta-alanine from L-aspartate
Step 1 of 1: aspartate 1-decarboxylase (EC 4.1.1.11). Genes: panD (AZH43_11270, A0A151Y2G1)
  L-aspartate + H(+) = beta-alanine + CO2 [RHEA:19497]

Sub-pathway: (R)-pantothenate from (R)-pantoate and beta-alanine
Step 1 of 1: pantoate--beta-alanine ligase (AMP-forming) (EC 6.3.2.1). Genes: panC (AZH43_06715, A0A151Y510)
  (R)-pantoate + beta-alanine + ATP = (R)-pantothenate + AMP + diphosphate + H(+) [RHEA:10912]
